Pathway: Vancomycin resistance - Vibrio ostreae
KEGG pathway vos01502
Organism: Vibrio ostreae (Prokaryotes > Bacteria > other Gammaproteobacteria > Vibrio)
Projected from a reference pathway through KEGG orthologs, so not all of it need apply to this organism.
Only part of this genome's gene assignments is listed here.
Class: Human Diseases > Drug resistance: antimicrobial

Genes:
  mraY (KNV97_15780): phospho-N-acetylmuramoyl-pentapeptide-transferase [K01000; EC 2.7.8.13]
  alr (KNV97_00830): alanine racemase [K01775; EC 5.1.1.1]
  alr (KNV97_17195): alanine racemase [K01775; EC 5.1.1.1]
  murF (KNV97_15785): UDP-N-acetylmuramoyl-tripeptide--D-alanyl-D-alanine ligase [K01929; EC 6.3.2.10]
  murG (KNV97_15765): UDP-N-acetylglucosamine--N-acetylmuramyl-(pentapeptide) pyrophosphoryl-undecaprenol N-acetylglucosamine transferase [K02563; EC 2.4.1.227]
